Organism: Saccharum spontaneum
Source: MapMan bin assignment (PLAZA 5.0)

Component THOC1/HPR1 (6):
Sspon.01G0000570-1A, Sspon.01G0000570-3C, Sspon.01G0000600-1A, Sspon.01G0000570-1P, Sspon.01G0000570-2B, Sspon.01G0000600-2B

Component THOC3/Tex1 (2):
Sspon.02G0017150-1A, Sspon.02G0017150-2B

Component THOC5 (2):
Sspon.04G0002670-2B, Sspon.04G0002670-3C

Component THOC6 (5):
Sspon.02G0015940-1A, Sspon.02G0015940-1P, Sspon.02G0015940-2B, Sspon.02G0015940-3C, Sspon.02G0015940-4D

Component THOC7 (2):
Sspon.01G0001170-1A, Sspon.01G0001170-2B

MapMan bin: RNA processing > messenger ribonucleoparticle (mRNP) export > TREX/THO mRNP trafficking complex > THO subcomplex
Identifier: 16.10.1.1
Parent bin: RNA processing > messenger ribonucleoparticle (mRNP) export > TREX/THO mRNP trafficking complex
Child terms with annotated genes: RNA processing > messenger ribonucleoparticle (mRNP) export > TREX/THO mRNP trafficking complex > THO subcomplex > component THOC1/HPR1 (6); RNA processing > messenger ribonucleoparticle (mRNP) export > TREX/THO mRNP trafficking complex > THO subcomplex > component THOC3/Tex1 (2); RNA processing > messenger ribonucleoparticle (mRNP) export > TREX/THO mRNP trafficking complex > THO subcomplex > component THOC5 (2); RNA processing > messenger ribonucleoparticle (mRNP) export > TREX/THO mRNP trafficking complex > THO subcomplex > component THOC6 (5); RNA processing > messenger ribonucleoparticle (mRNP) export > TREX/THO mRNP trafficking complex > THO subcomplex > component THOC7 (2)
